ZBTB45
Organism: Homo sapiens
Evidence: text mining, prediction, high-throughput screens or automatic expansion of pathway diagrams; not curated as such by hand
Identifier: Q96K62
Protein name: Zinc finger and BTB domain-containing protein 45

Text-mined or predicted regulation:
1. Transcription factors without a cited paper, each regulates transcription of ZBTB45: CTCF [ENCODE-proximal, PAZAR, DoRothEA confidence D]; E2F4 [HOCOMOCO, JASPAR, PAZAR, DoRothEA confidence C]; ESR1, ETS1, FOXP1, HNF4A, STAT1, TFAP2C [PAZAR, DoRothEA confidence D]; GABPA, RAD21 [ENCODE-proximal]; KLF1, SOX9 [ReMap, DoRothEA confidence D]; TFDP1 [HOCOMOCO, ReMap, DoRothEA confidence C]